EMBL GEMs Streptomyces pathocidini NRRL B 24287, a genome-scale metabolic model of Streptomyces pathocidini NRRL B 24287: subsystems with one or two reactions
The model file names no subsystems; reactions are grouped by the subsystem or pathway that their identifiers have in BiGG, VMH, KEGG or MetaCyc, so a group may be only a fragment of its pathway.

Benzoate degradation
- Coenzyme A + 3-Oxoadipyl-CoA → Acetyl-CoA + Succinyl-CoA in the cytosol. 3-oxoadipyl-CoA thiolase (EC 2.3.1.174), encoded by WP_055470155.1 or WP_055471460.1.

Aminosugars metabolism
- N-Acetyl-D-glucosamine 6-phosphate ⇌ N-Acetyl-D-glucosamine 1-phosphate in the cytosol. Phosphoacetylglucosamine mutase (EC 5.4.2.3), encoded by WP_055470908.1.

Nucleotide Metabolism
- AMP + Inorganic triphosphate ⇌ ADP + Diphosphate in the cytosol. Adenylate kinase (Inorganic triphosphate) (EC 2.7.4.3), encoded by WP_055470918.1.
- ATP + Ammonium + UTP → ADP + CTP + 2 H+ + Phosphate in the cytosol. CTP synthase  NH3 (EC 6.3.4.2), encoded by WP_055472721.1.

Nucleotides
- DAMP + DATP ⇌ 2 DADP in the cytosol. Adenylate kinase (d form), encoded by WP_055470918.1.
- ATP + H+ + Sulfate → Adenosine 5'-phosphosulfate + Diphosphate in the cytosol. Sulfate adenylyltransferase (EC 2.7.7.4), encoded by WP_055472159.1 and WP_055472160.1.

Thiamine metabolism
- 5-amino-1-(5-phospho-D-ribosyl)imidazole + 2 H+ → 4-Amino-5-hydroxymethyl-2-methylpyrimidine + Glycolaldehyde + Phosphate in the cytosol. 4 amino 5 hydroxymethyl 2 methylpyrimidine synthetase, encoded by WP_055471729.1.

Coenzymes and prosthetic groups
- 5-amino-1-(5-phospho-D-ribosyl)imidazole + H2O → 4-Amino-5-hydroxymethyl-2-methylpyrimidine + Glycolaldehyde + 0.5 O2 + Phosphate in the cytosol. 4 amino 5 hydroxymethyl 2 methylpyrimidine synthetase, encoded by WP_055471729.1.
- Dethiobiotin + 2 Sulfur → Biotin + H+ + Hydrogen sulfide in the cytosol. Biotin synthase (EC 2.8.1.6), encoded by WP_055473351.1.

IMP Biosynthesis
- 5-amino-1-(5-phospho-D-ribosyl)imidazole + CO2 ⇌ 5-amino-1-(5-phospho-D-ribosyl)imidazole-4-carboxylate + H+ in the cytosol. Phosphoribosylaminoimidazole carboxylase (EC 4.1.1.21), encoded by (WP_055470260.1 and WP_079100964.1) or (WP_055470479.1 and WP_079100964.1).

Glycerolipid metabolism
- D-Glyceraldehyde + H+ + Nicotinamide adenine dinucleotide phosphate - reduced → Glycerol + Nicotinamide adenine dinucleotide phosphate in the cytosol. Alcohol dehydrogenase  glycerol  NADP (EC 1.1.1.72), encoded by WP_055472306.1 or WP_055474253.1.
- D-Glyceraldehyde + H2O + Nicotinamide adenine dinucleotide → (R)-Glycerate + 2 H+ + Nicotinamide adenine dinucleotide - reduced in the cytosol. D-Glyceraldehyde dehydrogenase (EC 1.2.1.3), encoded by WP_055472440.1 or WP_055473729.1.

Ubiquinone Biosynthesis
- 2-Demethylmenaquinone 8 + S-Adenosyl-L-methionine + H+ → S-Adenosyl-L-homocysteine + Menaquinol 8 in the cytosol. S-adenosylmethione:2-demthylmenaquinone methyltransferase (menaquinone 8), encoded by WP_055470990.1.

Urea cycle/amino group metabolism
- L-Arginine + H2O → Ornithine + Urea in the cytosol. Arginase (EC 3.5.3.1), encoded by WP_055472932.1.

Glycine, serine and threonine metabolism
- Betaine aldehyde + H2O + Nicotinamide adenine dinucleotide → Glycine betaine + 2 H+ + Nicotinamide adenine dinucleotide - reduced in the cytosol. Betaine-aldehyde dehydrogenase (EC 1.2.1.8), encoded by WP_055470832.1 or WP_055472733.1.
- Glycine + H+ + Lipoylprotein → CO2 + S Aminomethyldihydrolipoylprotein in the cytosol. Glycine-cleavage complex (EC 1.4.4.2), encoded by WP_055473800.1.

Alternate Carbon and Nitrogen source, Amines and Polyamines Metabolism
- Betaine aldehyde + H2O + Nicotinamide adenine dinucleotide phosphate → Glycine betaine + 2 H+ + Nicotinamide adenine dinucleotide phosphate - reduced in the cytosol. Betaine-aldehyde dehydrogenase (EC 1.2.1.8), encoded by WP_055470832.1.

Starch and sucrose metabolism
- H2O + Cellobiose → 2 D-Glucose in the cytosol. Beta-glucosidase (EC 3.2.1.74), encoded by WP_079101032.1.
- H2O + Maltose → 2 D-Glucose in the cytosol. Alpha glucosidase (EC 3.2.1.20), encoded by WP_055472427.1.

Other Amino Acid Metabolism
- Choline + Nicotinamide adenine dinucleotide → Betaine aldehyde + H+ + Nicotinamide adenine dinucleotide - reduced in the cytosol. Choline dehydrogenase (EC 1.1.1.1), encoded by WP_055473955.1.
- L-Alanine + Reduced glutathione → Cys-Gly + 5 L Glutamyl L alanine in the cytosol. G glutamyltransferase (EC 2.3.2.2), no gene assigned.

Secondary transporters
- 2-Dehydro-3-deoxy-D-gluconate [extracellular space] + H+ [extracellular space] ⇌ 2-Dehydro-3-deoxy-D-gluconate [cytosol] + H+ [cytosol]. 2-dehydro-3-deoxy-D-gluconate transport via proton symport, reversible, no gene assigned.
- H+ [extracellular space] + D-Sorbitol [extracellular space] → H+ [cytosol] + D-Sorbitol [cytosol]. D sorbitol transport in via proton symport, no gene assigned.

Folate biosynthesis
- Dihydroneopterin → Glycolaldehyde + 2 Amino 4 hydroxy 6 hydroxymethyl 7 8 dihydropteridine in the cytosol. Dihydroneopterin aldolase, no gene assigned.

UTP/CTP de novo Synthesis
- (S)-Dihydroorotate + Menaquinone 6 ⇌ Orotate + Menaquinol 6 in the cytosol. DHORD3 (EC 1.3.3.1), encoded by WP_055470438.1.

Phenylacetyl-CoA pathway
- Coenzyme A + 2 H2O + 1,2-Dihydroxy-1,2-dihydrophenylacetyl-CoA → (3S)-3-Hydroxyadipyl-CoA + Acetyl-CoA + H+ + H2 in the cytosol. 1,2-Dihydroxy-1,2-dihydrophenylacetyl-CoA Hydratase/Isomerase/Ketothiolase complex, encoded by WP_055471460.1 and WP_055473490.1 and WP_055473556.1.

Riboflavin metabolism
- GTP + 3 H2O → Formate + 2 H+ + Diphosphate + 2 5 Diamino 6 hydroxy 4 5 phosphoribosylamino pyrimidine in the cytosol. GTP cyclohydrolase II, encoded by WP_055471949.1 or WP_079101561.1.
- H+ + H2O + 2 5 Diamino 6 hydroxy 4 5 phosphoribosylamino pyrimidine → 5-Amino-6-(5'-phosphoribosylamino)uracil + Ammonium in the cytosol. Diaminohydroxyphosphoribosylaminopyrimidine deaminase, encoded by WP_055471953.1.

Methane metabolism
- Formate + Nicotinamide adenine dinucleotide → CO2 + Nicotinamide adenine dinucleotide - reduced in the cytosol. Formate dehydrogenase (EC 1.2.1.2), encoded by WP_055471713.1 and WP_055472033.1.

Respiratory chain
- Nicotinamide adenine dinucleotide phosphate + Reduced ferredoxin ⇌ H+ + Nicotinamide adenine dinucleotide phosphate - reduced + Oxidized ferredoxin in the cytosol. FRDO (EC 1.18.1.2), encoded by WP_055471988.1 and WP_055471989.1.

One carbon pool by folate
- 5,6,7,8-Tetrahydrofolate + S Aminomethyldihydrolipoylprotein → 5,10-Methylenetetrahydrofolate + Ammonium + Dihydrolipolprotein in the cytosol. Glycine cleavage complex (EC 2.1.2.10), encoded by WP_055473485.1.

Glucan Metabolism
- 3 H2O + Beta-1,3/1,4-glucan (Barley, n=4, Glc beta1->3,4 Glc) → 4 D-Glucose in the cytosol. Glucan hydrolysis by beta-1,4- and beta-1,3 glucosidase, encoded by WP_079101032.1.
- 5 H2O + Beta-1,3/1,4-glucan (Barley, n=6, Glc beta1->3,4 Glc) → 6 D-Glucose in the cytosol. Glucan hydrolysis by beta-1,4- and beta-1,3 glucosidase, encoded by WP_079101032.1.

Glyoxylate and dicarboxylate metabolism
- Glycolate + O2 → Glyoxylate + Hydrogen peroxide in the cytosol. Glycolate oxidase (EC 1.1.3.15), encoded by WP_055473627.1.
- Glyoxylate + H2O + Nicotinamide adenine dinucleotide → 2 H+ + Nicotinamide adenine dinucleotide - reduced + Oxalate in the cytosol. Glyoxylate oxidase, encoded by WP_055472440.1 or WP_055473729.1.

Terpenoid backbone biosynthesis
- Hydroxymethylglutaryl CoA → Acetoacetate + Acetyl-CoA in the cytosol. Hydroxymethylglutaryl-CoA lyase (EC 4.1.3.4), encoded by WP_055472179.1.

Laminarine Metabolism
- H2O + Laminaribiose → 2 D-Glucose in the cytosol. Laminaribiase, encoded by WP_079101032.1.

Photosynthesis
- H+ + Nicotinamide adenine dinucleotide phosphate - reduced + 0.5 O2 → H2O + Nicotinamide adenine dinucleotide phosphate in the cytosol. Mehler reaction (EC 1.6.3.2), encoded by WP_079101240.1.

Inositol phosphate metabolism
- D-Glucose 6-phosphate → 1D-myo-Inositol 1-phosphate in the cytosol. Myo Inositol 1 phosphate synthase (EC 5.5.1.4), encoded by WP_055473510.1 or WP_079101407.1.

1 2 Propanediol Catabolism
- Coenzyme A + Nicotinamide adenine dinucleotide + Propanal ⇌ H+ + Nicotinamide adenine dinucleotide - reduced + Propanoyl-CoA in the cytosol. Methylmalonate-semialdehyde dehydrogenase (propanol) (EC 1.2.1.87), encoded by WP_055473190.1.

Inositol Metabolism
- Coenzyme A + Malonate semialdehyde + Nicotinamide adenine dinucleotide → Acetyl-CoA + CO2 + Nicotinamide adenine dinucleotide - reduced in the cytosol. Methylmalonate-semialdehyde dehydrogenase (malonic semialdehyde) (EC 1.2.1.27), encoded by WP_055473190.1.

NAD Metabolism
- ATP + Deamino-NAD+ + L-Glutamine + H2O → AMP + L-Glutamate + H+ + Nicotinamide adenine dinucleotide + Diphosphate in the cytosol. Nicotinate-mononucleotide adenylyltransferase (EC 6.3.5.1), encoded by WP_055473022.1.
- H2O + NMN → Phosphate + N Ribosylnicotinamide C11H15N2O5 in the cytosol. Nicotinamide ribonucleotide phosphohydrolase (EC 3.1.3.5), no gene assigned.

Nicotinate and nicotinamide metabolism
- H+ + Nicotinate + 5-Phospho-alpha-D-ribose 1-diphosphate → Nicotinate D-ribonucleotide + Diphosphate in the cytosol. NAPRTase (EC 2.4.2.11), encoded by WP_055472900.1.

Channel-type facilitator
- Nitrite [cytosol] → Nitrite [extracellular space]. Nitrite transport, extracellular, encoded by WP_055473467.1.

Other
- H+ + Ammonia ⇌ Ammonium in the cytosol. Ammomnium proton dissociation, spontaneous (no gene).

Biomass and maintenance functions
- ATP + H2O → ADP + H+ + Phosphate in the cytosol. Nucleoside-triphosphatase (ATP) (EC 3.6.4.9), encoded by WP_055470494.1 or WP_055471267.1.
- ATP + H2O → ADP + H+ + Phosphate in the cytosol. ATP maintenance requirement (EC 3.6.1.15, 3.6.1.3, 3.6.1.5), spontaneous (no gene).

Pyrimidine metabolism
- H2O + UTP → H+ + Phosphate + UDP in the cytosol. Nucleoside-triphosphatase (UTP) (EC 3.6.1.5), encoded by WP_055473282.1.
- DUMP + H+ + 5,10-Methylenetetrahydrofolate + Nicotinamide adenine dinucleotide phosphate - reduced → DTMP + Nicotinamide adenine dinucleotide phosphate + 5,6,7,8-Tetrahydrofolate in the cytosol. Thymidylate synthase (FAD dependent) (EC 2.1.1.148), encoded by WP_055470581.1.

Nitrite metabolism
- Nitrate + Reduced thioredoxin → H2O + Nitrite + Oxidized thioredoxin in the cytosol. NTRARz, encoded by WP_055474068.1.

Glutathione metabolism
- ATP + 2 H2O + 5-Oxoproline → ADP + L-Glutamate + H+ + Phosphate in the cytosol. 5-Oxoproline amidohydrolase (ATP-hydrolysing) (ir) (EC 3.5.2.9), encoded by WP_055472234.1.

Photorespiration/Glyoxylate Degredation
- H+ + Oxalate → CO2 + Formate in the cytosol. Oxalate decarboxylase (EC 4.1.1.2), encoded by WP_055472731.1.

Gluconeogenesis
- H+ + Pyruvate + Lipoamide → CO2 + S-Acetyldihydrolipoamide in the cytosol. Pyruvate dehydrogenase (lipoamide) (EC 1.2.4.1), encoded by WP_055471996.1 and WP_055473257.1.
- Coenzyme A + S-Acetyldihydrolipoamide ⇌ Acetyl-CoA + Dihydrolipoamide in the cytosol. Pyruvate dehydrogenase (dihydrolipoamide) reversible (EC 2.3.1.12), encoded by WP_079101433.1.

Phenylalanine metabolism
- H2 + O2 + Phenylacetyl-CoA → 1,2-Dihydroxy-1,2-dihydrophenylacetyl-CoA in the cytosol. Phenylacetyl-CoA oxygenase/reductase, encoded by WP_055470954.1 and WP_055470955.1 and WP_055470956.1 and WP_055470957.1 and WP_079101062.1.

Respiration
- ATP + Diphosphate → ADP + Inorganic triphosphate in the cytosol. Polyphosphate kinase, encoded by WP_055470536.1 or WP_055472304.1.
- ATP + Phosphate → ADP + Diphosphate in the cytosol. Polyphosphate kinase, encoded by WP_055470536.1.

Pyridoxine Metabolism
- 2 Hydrogen peroxide + Pyridoxamine → 2 H2O + Ammonium + 0.5 O2 + Pyridoxal in the cytosol. Pyridoxal oxidase (EC 1.4.3.5), no gene assigned.

Alternate Carbon source
- H2O + Raffinose → D-Fructose + Melibiose in the periplasm. Raffinose hydrolase (EC 3.2.1.26), no gene assigned.

Cofactor Metabolism
- Fe2+ + Sirohydrochlorin 2 → 2 H+ + Siroheme in the cytosol. SHCHF2, encoded by WP_079101242.1.

Cofactor and Prosthetic Group Metabolism
- Hydrogen peroxide + Reduced thioredoxin → 2 H2O + Oxidized thioredoxin in the cytosol. Hydrogen peroxide reductase (thioredoxin) (EC 1.11.1.16), encoded by (WP_055471898.1 and WP_055473098.1) or (WP_055471959.1 and WP_055473098.1) or (WP_055473098.1 and WP_055473802.1).

Tryptophan metabolism
- 2-Oxoglutarate + L-Tryptophan ⇌ L-Glutamate + Indolepyruvate in the cytosol. Tryptophan transaminase (EC 2.6.1.27), encoded by WP_055470360.1 or WP_055472332.1 or WP_055472567.1.

Aminosugar metabolism
- H2O + UDP-N-acetyl-D-glucosamine → N-Acetyl-D-mannosamine + H+ + UDP in the cytosol. UDP-N-acetyl-D-glucosamine 2-epimerase (Hydrolysis) (EC 5.1.3.7), encoded by WP_055472576.1 or WP_079101297.1.